# Folate biosynthesis - Agrobacterium arsenijevicii
KEGG pathway aars00790
Organism: Agrobacterium arsenijevicii (Prokaryotes > Bacteria > Alphaproteobacteria > Agrobacterium)
Genes are placed on KEGG's reference pathway by orthology. The organism may not use every step.
Only part of this genome's gene assignments is listed here.
Class: Metabolism > Metabolism of cofactors and vitamins

PreQ1 biosynthesis, GTP => 7-Aminomethyl-7-deazaguanine (module M00988, complete in this genome)
1) GTP => Formamidopyrimidine nucleoside triphosphate. Reaction R00428.
2) Formamidopyrimidine nucleoside triphosphate => 2,5-Diaminopyrimidine nucleoside triphosphate. Reaction R05046.
3) 2,5-Diaminopyrimidine nucleoside triphosphate => 2,5-Diamino-6-(5'-triphosphoryl-3',4'-trihydroxy-2'-oxopentyl)-amino-4-oxopyrimidine. Reaction R05048.
4) 2,5-Diamino-6-(5'-triphosphoryl-3',4'-trihydroxy-2'-oxopentyl)-amino-4-oxopyrimidine => 7,8-Dihydroneopterin 3'-triphosphate. Reaction R04639.
5) 7,8-Dihydroneopterin 3'-triphosphate => 6-Carboxy-5,6,7,8-tetrahydropterin. 7,8-Dihydroneopterin 3'-triphosphate + H2O <=> 6-Carboxy-5,6,7,8-tetrahydropterin + Acetaldehyde + Triphosphate (R09959, EC 4.1.2.50). Catalysed by 6-pyruvoyltetrahydropterin/6-carboxytetrahydropterin synthase: queD (AB1J11_016830).
6) 6-Carboxy-5,6,7,8-tetrahydropterin => 7-Carboxy-7-carbaguanine. 6-Carboxy-5,6,7,8-tetrahydropterin <=> 7-Carboxy-7-carbaguanine + Ammonia (R10002, EC 4.3.99.3). Catalysed by 7-carboxy-7-deazaguanine synthase: queE (AB1J11_016835).
7) 7-Carboxy-7-carbaguanine => 7-Cyano-7-carbaguanine. 2 ATP + Ammonia + 7-Carboxy-7-carbaguanine <=> 2 AMP + 2 Diphosphate + 7-Cyano-7-carbaguanine (R09978, EC 6.3.4.20). Catalysed by 7-cyano-7-deazaguanine synthase: queC (AB1J11_016825).
8) 7-Cyano-7-carbaguanine => 7-Aminomethyl-7-carbaguanine. 7-Aminomethyl-7-carbaguanine + 2 NADP+ <=> 7-Cyano-7-carbaguanine + 2 NADPH + 2 H+ (R07605, EC 1.7.1.13). Catalysed by 7-cyano-7-deazaguanine reductase: queF (AB1J11_009675).

Further reactions
* 7,8-Dihydroneopterin => 6-(Hydroxymethyl)-7,8-dihydropterin. 7,8-Dihydroneopterin <=> Glycolaldehyde + 6-(Hydroxymethyl)-7,8-dihydropterin (R03504, EC 4.1.2.25). Catalysed by 7,8-dihydroneopterin aldolase/epimerase/oxygenase: folB (AB1J11_004860).
* 6-(Hydroxymethyl)-7,8-dihydropterin => 6-Hydroxymethyl-7,8-dihydropterin diphosphate. ATP + 6-(Hydroxymethyl)-7,8-dihydropterin <=> AMP + 6-Hydroxymethyl-7,8-dihydropterin diphosphate (R03503, EC 2.7.6.3). Catalysed by 2-amino-4-hydroxy-6-hydroxymethyldihydropteridine diphosphokinase: folK (AB1J11_004865).
* 6-(Hydroxymethyl)-7,8-dihydropterin => Dihydropteroate. 6-(Hydroxymethyl)-7,8-dihydropterin + 4-Aminobenzoate <=> Dihydropteroate + H2O (R03066, EC 2.5.1.15). Catalysed by dihydropteroate synthase: folP (AB1J11_004855).
* 6-Hydroxymethyl-7,8-dihydropterin diphosphate => Dihydropteroate. 6-Hydroxymethyl-7,8-dihydropterin diphosphate + 4-Aminobenzoate <=> Diphosphate + Dihydropteroate (R03067, EC 2.5.1.15). Catalysed by dihydropteroate synthase: folP.
* GTP => 2,5-Diamino-6-(5-phospho-D-ribosylamino)pyrimidin-4(3H)-one. GTP + 4 H2O <=> Formate + 2,5-Diamino-6-(5-phospho-D-ribosylamino)pyrimidin-4(3H)-one + 2 Orthophosphate (R00425, EC 3.5.4.25). Catalysed by 3,4-dihydroxy 2-butanone 4-phosphate synthase / GTP cyclohydrolase II: ribB (AB1J11_001940).
* 7,8-Dihydroneopterin 3'-triphosphate => 6-Pyruvoyltetrahydropterin. 7,8-Dihydroneopterin 3'-triphosphate <=> 6-Pyruvoyltetrahydropterin + Triphosphate (R04286, EC 4.2.3.12). Catalysed by 6-pyruvoyltetrahydropterin/6-carboxytetrahydropterin synthase: queD.
* GTP => (8S)-3',8-Cyclo-7,8-dihydroguanosine 5'-triphosphate. GTP + S-Adenosyl-L-methionine + Reduced acceptor <=> (8S)-3',8-Cyclo-7,8-dihydroguanosine 5'-triphosphate + 5'-Deoxyadenosine + L-Methionine + Acceptor (R09394, EC 4.1.99.22). Catalysed by GTP 3',8-cyclase: moaA (AB1J11_006955), moaA (AB1J11_019735).
* (8S)-3',8-Cyclo-7,8-dihydroguanosine 5'-triphosphate => Precursor Z. (8S)-3',8-Cyclo-7,8-dihydroguanosine 5'-triphosphate + H2O <=> Precursor Z + Diphosphate (R11372, EC 4.6.1.17). Catalysed by cyclic pyranopterin monophosphate synthase: moaC (AB1J11_006925).
* Molybdopterin => Adenylated molybdopterin. ATP + Molybdopterin <=> Diphosphate + Adenylated molybdopterin (R09726, EC 2.7.7.75). Catalysed by molybdopterin adenylyltransferase: moaB (AB1J11_001320).
* 7,8-Dihydroneopterin => 7,8-Dihydroxanthopterin. 7,8-Dihydroneopterin + Oxygen <=> 7,8-Dihydroxanthopterin + Formate + Glycolaldehyde (R11037, EC 1.13.11.81). Catalysed by 7,8-dihydroneopterin aldolase/epimerase/oxygenase: folB.
* 7,8-Dihydroneopterin <=> 7,8-Dihydromonapterin (R11073, EC 5.1.99.8). Catalysed by 7,8-dihydroneopterin aldolase/epimerase/oxygenase: folB.

Modules complete in this genome
* PreQ1 biosynthesis, GTP => 7-Aminomethyl-7-deazaguanine (M00988)
